Streptomycin biosynthesis - Helcobacillus massiliensis
KEGG pathway hmm00521
Organism: Helcobacillus massiliensis (Prokaryotes > Bacteria > Actinomycetota > Helcobacillus)
Derived from the reference map by orthology, which does not show that the pathway is active here.
Only part of this genome's gene assignments is listed here.
Class: Metabolism > Biosynthesis of other secondary metabolites

[dTDP-L-Rha biosynthesis, Glc-1P => dTDP-L-Rha (module M00793, complete in this genome)]
(1) D-Glucose 1-phosphate => dTDP-glucose. dTTP + D-Glucose 1-phosphate <=> Diphosphate + dTDP-glucose (R02328, EC 2.7.7.24). Catalysed by glucose-1-phosphate thymidylyltransferase: rfbA (R3I40_08940).
(2) dTDP-glucose => dTDP-4-oxo-6-deoxy-D-glucose. dTDP-glucose <=> dTDP-4-oxo-6-deoxy-D-glucose + H2O (R06513, EC 4.2.1.46). Catalysed by dTDP-glucose 4,6-dehydratase: rfbB (R3I40_08935).
(3) dTDP-4-oxo-6-deoxy-D-glucose <=> dTDP-4-dehydro-beta-L-rhamnose (R06514, EC 5.1.3.13). Catalysed by dTDP-4-dehydrorhamnose 3,5-epimerase/reductase: R3I40_08930.
(4) dTDP-4-dehydro-beta-L-rhamnose => dTDP-L-rhamnose. dTDP-L-rhamnose + NADP+ <=> dTDP-4-dehydro-beta-L-rhamnose + NADPH + H+ (R02777, EC 1.1.1.133). Catalysed by dTDP-4-dehydrorhamnose 3,5-epimerase/reductase: R3I40_08930.

[Further reactions]
D-Glucose 1-phosphate <=> D-Glucose 6-phosphate (R08639, EC 5.4.2.2). Catalysed by phosphoglucomutase: pgm (R3I40_08750).
1D-myo-Inositol 3-phosphate => myo-Inositol. 1D-myo-Inositol 3-phosphate + H2O <=> myo-Inositol + Orthophosphate (R01187, EC 3.1.3.25). Catalysed by myo-inositol-1(or 4)-monophosphatase: R3I40_06095.

[Modules complete in this genome]
dTDP-L-Rha biosynthesis, Glc-1P => dTDP-L-Rha (M00793)
